Organism: Qipengyuania marisflavi. Proteins placed by automatic annotation (unreviewed entries).

Member: gamma-glutamyltransferase (EC 2.3.2.2); glutathione gamma-glutamate hydrolase (EC 3.4.19.13). Genes: ggt (FEV51_08090, A0A5S3P5Y5)
  an N-terminal (5-L-glutamyl)-[peptide] + an alpha-amino acid = 5-L-glutamyl amino acid + an N-terminal L-alpha-aminoacyl-[peptide] [RHEA:23904]
  an S-substituted glutathione + H2O = an S-substituted L-cysteinylglycine + L-glutamate [RHEA:59468]
  glutathione + H2O = L-cysteinylglycine + L-glutamate [RHEA:28807]

Pathway: glutathione metabolism (sulfur metabolism) in Qipengyuania marisflavi.
